Organism: Ananas comosus
Source: PlantRegMap (part 2 of 5)
Method: promoter scan with the factor's binding motif, no further support

Genes with the motif in their promoter, continued:
Aco005322, Aco005324, Aco005326, Aco005329, Aco005330, Aco005332, Aco005337, Aco005338, Aco005339, Aco005341, Aco005347, Aco005349, Aco005350, Aco005351, Aco005352, Aco005354, Aco005355, Aco005356, Aco005361, Aco005364, Aco005365, Aco005366, Aco005374, Aco005375, Aco005378,
Aco005379, Aco005384, Aco005385, Aco005386, Aco005387, Aco005392, Aco005394, Aco005399, Aco005401, Aco005403, Aco005406, Aco005409, Aco005410, Aco005412, Aco005415, Aco005416, Aco005417, Aco005418, Aco005423, Aco005425, Aco005430, Aco005432, Aco005434, Aco005437, Aco005438,
Aco005443, Aco005444, Aco005446, Aco005447, Aco005448, Aco005452, Aco005453, Aco005454, Aco005458, Aco005459, Aco005465, Aco005466, Aco005467, Aco005471, Aco005474, Aco005477, Aco005480, Aco005481, Aco005482, Aco005483, Aco005487, Aco005491, Aco005495, Aco005496, Aco005497,
Aco005500, Aco005501, Aco005505, Aco005508, Aco005509, Aco005511, Aco005513, Aco005514, Aco005517, Aco005518, Aco005523, Aco005525, Aco005527, Aco005528, Aco005529, Aco005531, Aco005533, Aco005535, Aco005537, Aco005539, Aco005540, Aco005542, Aco005544, Aco005547, Aco005548,
Aco005549, Aco005550, Aco005556, Aco005560, Aco005561, Aco005562, Aco005563, Aco005564, Aco005565, Aco005571, Aco005572, Aco005573, Aco005576, Aco005579, Aco005582, Aco005584, Aco005585, Aco005586, Aco005587, Aco005590, Aco005591, Aco005592, Aco005594, Aco005595, Aco005603,
Aco005604, Aco005607, Aco005609, Aco005611, Aco005613, Aco005614, Aco005616, Aco005617, Aco005618, Aco005619, Aco005622, Aco005623, Aco005624, Aco005625, Aco005627, Aco005628, Aco005630, Aco005632, Aco005636, Aco005638, Aco005643, Aco005645, Aco005651, Aco005654, Aco005655,
Aco005661, Aco005662, Aco005663, Aco005664, Aco005666, Aco005667, Aco005675, Aco005676, Aco005678, Aco005682, Aco005683, Aco005684, Aco005685, Aco005686, Aco005690, Aco005692, Aco005693, Aco005695, Aco005699, Aco005700, Aco005704, Aco005707, Aco005715, Aco005717, Aco005721,
Aco005723, Aco005727, Aco005731, Aco005732, Aco005734, Aco005737, Aco005738, Aco005739, Aco005742, Aco005743, Aco005744, Aco005745, Aco005746, Aco005747, Aco005748, Aco005749, Aco005751, Aco005754, Aco005755, Aco005756, Aco005761, Aco005762, Aco005764, Aco005765, Aco005767,
Aco005768, Aco005771, Aco005772, Aco005773, Aco005774, Aco005775, Aco005777, Aco005778, Aco005780, Aco005783, Aco005788, Aco005789, Aco005791, Aco005796, Aco005797, Aco005798, Aco005800, Aco005801, Aco005802, Aco005803, Aco005804, Aco005805, Aco005807, Aco005813, Aco005814,
Aco005820, Aco005822, Aco005823, Aco005826, Aco005827, Aco005831, Aco005832, Aco005836, Aco005837, Aco005838, Aco005839, Aco005840, Aco005841, Aco005847, Aco005849, Aco005852, Aco005854, Aco005856, Aco005860, Aco005862, Aco005867, Aco005868, Aco005869, Aco005871, Aco005874,
Aco005879, Aco005880, Aco005884, Aco005885, Aco005887, Aco005888, Aco005890, Aco005908, Aco005909, Aco005910, Aco005911, Aco005919, Aco005920, Aco005921, Aco005923, Aco005925, Aco005926, Aco005927, Aco005928, Aco005933, Aco005934, Aco005936, Aco005939, Aco005940, Aco005941,
Aco005942, Aco005943, Aco005945, Aco005948, Aco005949, Aco005950, Aco005951, Aco005953, Aco005954, Aco005955, Aco005956, Aco005957, Aco005966, Aco005973, Aco005974, Aco005975, Aco005976, Aco005977, Aco005978, Aco005979, Aco005980, Aco005985, Aco005987, Aco005988, Aco005989,
Aco005990, Aco005991, Aco005994, Aco005995, Aco005996, Aco005997, Aco005998, Aco005999, Aco006000, Aco006002, Aco006003, Aco006004, Aco006005, Aco006007, Aco006009, Aco006012, Aco006013, Aco006014, Aco006015, Aco006016, Aco006017, Aco006023, Aco006027, Aco006028, Aco006030,
Aco006031, Aco006032, Aco006034, Aco006035, Aco006036, Aco006037, Aco006038, Aco006039, Aco006040, Aco006041, Aco006042, Aco006044, Aco006045, Aco006053, Aco006056, Aco006058, Aco006060, Aco006061, Aco006062, Aco006065, Aco006067, Aco006068, Aco006071, Aco006073, Aco006074,
Aco006077, Aco006078, Aco006079, Aco006080, Aco006081, Aco006082, Aco006085, Aco006087, Aco006089, Aco006090, Aco006091, Aco006092, Aco006093, Aco006097, Aco006100, Aco006101, Aco006102, Aco006103, Aco006104, Aco006105, Aco006106, Aco006107, Aco006109, Aco006110, Aco006111,
Aco006114, Aco006117, Aco006118, Aco006119, Aco006120, Aco006123, Aco006130, Aco006134, Aco006137, Aco006139, Aco006140, Aco006142, Aco006143, Aco006145, Aco006146, Aco006149, Aco006150, Aco006152, Aco006157, Aco006160, Aco006162, Aco006167, Aco006168, Aco006170, Aco006171,
Aco006172, Aco006176, Aco006177, Aco006178, Aco006179, Aco006180, Aco006182, Aco006184, Aco006188, Aco006189, Aco006191, Aco006192, Aco006193, Aco006195, Aco006196, Aco006200, Aco006201, Aco006203, Aco006204, Aco006205, Aco006207, Aco006208, Aco006211, Aco006212, Aco006213,
Aco006214, Aco006215, Aco006217, Aco006218, Aco006219, Aco006221, Aco006222, Aco006223, Aco006224, Aco006225, Aco006227, Aco006228, Aco006231, Aco006232, Aco006233, Aco006234, Aco006235, Aco006236, Aco006238, Aco006239, Aco006240, Aco006242, Aco006244, Aco006248, Aco006250,
Aco006251, Aco006256, Aco006257, Aco006262, Aco006265, Aco006267, Aco006269, Aco006272, Aco006275, Aco006277, Aco006278, Aco006280, Aco006281, Aco006283, Aco006286, Aco006287, Aco006288, Aco006289, Aco006293, Aco006294, Aco006295, Aco006296, Aco006300, Aco006303, Aco006305,
Aco006306, Aco006308, Aco006309, Aco006312, Aco006314, Aco006315, Aco006317, Aco006320, Aco006321, Aco006323, Aco006326, Aco006329, Aco006330, Aco006332, Aco006334, Aco006336, Aco006337, Aco006338, Aco006341, Aco006345, Aco006347, Aco006348, Aco006349, Aco006350, Aco006352,
Aco006353, Aco006355, Aco006360, Aco006361, Aco006363, Aco006364, Aco006365, Aco006366, Aco006369, Aco006371, Aco006372, Aco006373, Aco006374, Aco006377, Aco006378, Aco006381, Aco006382, Aco006383, Aco006386, Aco006388, Aco006389, Aco006393, Aco006395, Aco006396, Aco006398,
Aco006399, Aco006402, Aco006407, Aco006408, Aco006409, Aco006411, Aco006414, Aco006417, Aco006420, Aco006423, Aco006424, Aco006427, Aco006430, Aco006434, Aco006437, Aco006438, Aco006439, Aco006440, Aco006442, Aco006443, Aco006445, Aco006447, Aco006449, Aco006450, Aco006451,
Aco006452, Aco006453, Aco006455, Aco006456, Aco006457, Aco006459, Aco006460, Aco006461, Aco006462, Aco006463, Aco006464, Aco006465, Aco006466, Aco006468, Aco006470, Aco006471, Aco006472, Aco006473, Aco006475, Aco006477, Aco006479, Aco006481, Aco006484, Aco006485, Aco006488,
Aco006489, Aco006491, Aco006492, Aco006494, Aco006495, Aco006496, Aco006498, Aco006501, Aco006502, Aco006504, Aco006505, Aco006511, Aco006513, Aco006514, Aco006516, Aco006517, Aco006518, Aco006519, Aco006520, Aco006523, Aco006526, Aco006527, Aco006529, Aco006531, Aco006532,
Aco006536, Aco006537, Aco006538, Aco006539, Aco006540, Aco006541, Aco006542, Aco006543, Aco006545, Aco006546, Aco006547, Aco006549, Aco006551, Aco006552, Aco006559, Aco006560, Aco006565, Aco006567, Aco006569, Aco006571, Aco006575, Aco006577, Aco006578, Aco006580, Aco006582,
Aco006583, Aco006584, Aco006585, Aco006586, Aco006592, Aco006594, Aco006596, Aco006597, Aco006598, Aco006599, Aco006600, Aco006602, Aco006608, Aco006609, Aco006616, Aco006617, Aco006622, Aco006623, Aco006624, Aco006628, Aco006629, Aco006631, Aco006632, Aco006633, Aco006634,
Aco006635, Aco006639, Aco006640, Aco006641, Aco006642, Aco006643, Aco006648, Aco006652, Aco006654, Aco006658, Aco006659, Aco006660, Aco006663, Aco006664, Aco006665, Aco006666, Aco006667, Aco006668, Aco006669, Aco006670, Aco006674, Aco006675, Aco006676, Aco006677, Aco006686,
Aco006687, Aco006690, Aco006693, Aco006697, Aco006700, Aco006702, Aco006704, Aco006706, Aco006709, Aco006710, Aco006714, Aco006715, Aco006716, Aco006717, Aco006724, Aco006727, Aco006728, Aco006729, Aco006731, Aco006732, Aco006734, Aco006736, Aco006737, Aco006738, Aco006741,
Aco006742, Aco006743, Aco006746, Aco006747, Aco006748, Aco006749, Aco006751, Aco006752, Aco006754, Aco006756, Aco006758, Aco006761, Aco006762, Aco006764, Aco006765, Aco006768, Aco006769, Aco006770, Aco006773, Aco006774, Aco006777, Aco006779, Aco006780, Aco006783, Aco006785,
Aco006786, Aco006787, Aco006789, Aco006793, Aco006794, Aco006796, Aco006797, Aco006798, Aco006799, Aco006800, Aco006802, Aco006807, Aco006809, Aco006810, Aco006814, Aco006816, Aco006819, Aco006820, Aco006822, Aco006836, Aco006838, Aco006839, Aco006840, Aco006842, Aco006844,
Aco006846, Aco006851, Aco006855, Aco006856, Aco006859, Aco006860, Aco006865, Aco006867, Aco006868, Aco006869, Aco006870, Aco006872, Aco006873, Aco006874, Aco006875, Aco006877, Aco006879, Aco006884, Aco006885, Aco006886, Aco006887, Aco006890, Aco006891, Aco006897, Aco006898,
Aco006899, Aco006902, Aco006905, Aco006907, Aco006909, Aco006910, Aco006911, Aco006913, Aco006914, Aco006918, Aco006921, Aco006924, Aco006932, Aco006933, Aco006934, Aco006935, Aco006937, Aco006939, Aco006940, Aco006941, Aco006942, Aco006943, Aco006944, Aco006947, Aco006948,
Aco006949, Aco006950, Aco006952, Aco006953, Aco006958, Aco006959, Aco006960, Aco006963, Aco006964, Aco006967, Aco006970, Aco006972, Aco006973, Aco006974, Aco006975, Aco006976, Aco006980, Aco006981, Aco006983, Aco006984, Aco006985, Aco006988, Aco006990, Aco006991, Aco006997,
Aco006998, Aco007002, Aco007004, Aco007006, Aco007008, Aco007009, Aco007010, Aco007012, Aco007013, Aco007014, Aco007016, Aco007017, Aco007020, Aco007027, Aco007029, Aco007031, Aco007032, Aco007034, Aco007036, Aco007039, Aco007042, Aco007043, Aco007044, Aco007047, Aco007050,
Aco007051, Aco007053, Aco007054, Aco007057, Aco007058, Aco007060, Aco007063, Aco007065, Aco007066, Aco007069, Aco007071, Aco007072, Aco007074, Aco007076, Aco007079, Aco007080, Aco007082, Aco007083, Aco007084, Aco007087, Aco007090, Aco007092, Aco007095, Aco007097, Aco007099,
Aco007100, Aco007102, Aco007104, Aco007108, Aco007109, Aco007112, Aco007115, Aco007116, Aco007123, Aco007124, Aco007125, Aco007127, Aco007128, Aco007130, Aco007131, Aco007134, Aco007136, Aco007138, Aco007139, Aco007140, Aco007141, Aco007146, Aco007157, Aco007158, Aco007161,
Aco007164, Aco007166, Aco007171, Aco007177, Aco007178, Aco007181, Aco007185, Aco007186, Aco007187, Aco007188, Aco007189, Aco007192, Aco007193, Aco007194, Aco007195, Aco007196, Aco007200, Aco007201, Aco007202, Aco007203, Aco007204, Aco007205, Aco007207, Aco007209, Aco007216,
Aco007221, Aco007222, Aco007223, Aco007224, Aco007226, Aco007229, Aco007233, Aco007234, Aco007235, Aco007237, Aco007241, Aco007242, Aco007244, Aco007245, Aco007246, Aco007248, Aco007250, Aco007255, Aco007257, Aco007258, Aco007259, Aco007260, Aco007262, Aco007264, Aco007265,
Aco007266, Aco007267, Aco007269, Aco007277, Aco007279, Aco007280, Aco007282, Aco007283, Aco007291, Aco007293, Aco007294, Aco007295, Aco007297, Aco007299, Aco007308, Aco007314, Aco007316, Aco007317, Aco007319, Aco007320, Aco007322, Aco007323, Aco007326, Aco007327, Aco007330,
Aco007332, Aco007334, Aco007335, Aco007336, Aco007337, Aco007339, Aco007340, Aco007341, Aco007342, Aco007347, Aco007351, Aco007352, Aco007353, Aco007357, Aco007358, Aco007359, Aco007360, Aco007361, Aco007362, Aco007363, Aco007365, Aco007367, Aco007373, Aco007374, Aco007375,
Aco007376, Aco007377, Aco007378, Aco007380, Aco007384, Aco007385, Aco007388, Aco007391, Aco007397, Aco007398, Aco007403, Aco007404, Aco007406, Aco007407, Aco007410, Aco007413, Aco007415, Aco007416, Aco007417, Aco007418, Aco007421, Aco007423, Aco007425, Aco007428, Aco007429,
Aco007430, Aco007439, Aco007443, Aco007445, Aco007446, Aco007450, Aco007456, Aco007458, Aco007460, Aco007461, Aco007462, Aco007463, Aco007466, Aco007467, Aco007468, Aco007469, Aco007470, Aco007471, Aco007475, Aco007476, Aco007479, Aco007481, Aco007482, Aco007483, Aco007484,
Aco007485, Aco007487, Aco007488, Aco007493, Aco007494, Aco007496, Aco007498, Aco007499, Aco007500, Aco007501, Aco007502, Aco007504, Aco007507, Aco007508, Aco007509, Aco007518, Aco007521, Aco007523, Aco007524, Aco007525, Aco007529, Aco007531, Aco007532, Aco007536, Aco007538,
Aco007547, Aco007548, Aco007549, Aco007550, Aco007551, Aco007552, Aco007553, Aco007555, Aco007557, Aco007558, Aco007560, Aco007561, Aco007564, Aco007566, Aco007568, Aco007570, Aco007572, Aco007573, Aco007574, Aco007576, Aco007579, Aco007580, Aco007581, Aco007582, Aco007584,
Aco007586, Aco007589, Aco007591, Aco007592, Aco007593, Aco007595, Aco007600, Aco007601, Aco007602, Aco007604, Aco007605, Aco007606, Aco007608, Aco007609, Aco007610, Aco007611, Aco007621, Aco007623, Aco007624, Aco007626, Aco007627, Aco007628, Aco007629, Aco007630, Aco007634,
Aco007642, Aco007644, Aco007649, Aco007650, Aco007652, Aco007653, Aco007657, Aco007659, Aco007660, Aco007665, Aco007666, Aco007678, Aco007679, Aco007680, Aco007681, Aco007682, Aco007684, Aco007685, Aco007686, Aco007687, Aco007690, Aco007692, Aco007693, Aco007700, Aco007701,
Aco007704, Aco007705, Aco007706, Aco007707, Aco007713, Aco007717, Aco007718, Aco007719, Aco007721, Aco007728, Aco007729, Aco007730, Aco007734, Aco007739, Aco007740, Aco007741, Aco007743, Aco007747, Aco007748, Aco007753, Aco007754, Aco007755, Aco007761, Aco007763, Aco007766,
Aco007769, Aco007774, Aco007775, Aco007776, Aco007777, Aco007778, Aco007784, Aco007785, Aco007790, Aco007791, Aco007794, Aco007796, Aco007797, Aco007801, Aco007802, Aco007804, Aco007807, Aco007811, Aco007812, Aco007814, Aco007816, Aco007817, Aco007818, Aco007823, Aco007824,
Aco007826, Aco007830, Aco007831, Aco007832, Aco007834, Aco007835, Aco007837, Aco007838, Aco007839, Aco007840, Aco007841, Aco007847, Aco007851, Aco007852, Aco007854, Aco007855, Aco007856, Aco007861, Aco007864, Aco007867, Aco007869, Aco007871, Aco007873, Aco007875, Aco007876,
Aco007878, Aco007881, Aco007883, Aco007885, Aco007886, Aco007887, Aco007889, Aco007890, Aco007892, Aco007893, Aco007895, Aco007899, Aco007900, Aco007902, Aco007904, Aco007907, Aco007908, Aco007909, Aco007911, Aco007912, Aco007913, Aco007917, Aco007918, Aco007920, Aco007921,
Aco007922, Aco007923, Aco007924, Aco007926, Aco007930, Aco007932, Aco007937, Aco007939, Aco007940, Aco007942, Aco007946, Aco007950, Aco007953, Aco007954, Aco007955, Aco007956, Aco007958, Aco007959, Aco007961, Aco007966, Aco007967, Aco007970, Aco007971, Aco007974, Aco007976,
Aco007977, Aco007980, Aco007981, Aco007987, Aco007990, Aco007998, Aco007999, Aco008003, Aco008006, Aco008008, Aco008013, Aco008014, Aco008017, Aco008018, Aco008024, Aco008026, Aco008028, Aco008029, Aco008030, Aco008034, Aco008036, Aco008037, Aco008038, Aco008040, Aco008044,
Aco008047, Aco008048, Aco008050, Aco008051, Aco008054, Aco008055, Aco008057, Aco008060, Aco008062, Aco008063, Aco008065, Aco008066, Aco008071, Aco008072, Aco008074, Aco008075, Aco008076, Aco008078, Aco008079, Aco008082, Aco008083, Aco008085, Aco008086, Aco008094, Aco008095,
Aco008096, Aco008097, Aco008099, Aco008100, Aco008104, Aco008106, Aco008107, Aco008112, Aco008114, Aco008121, Aco008122, Aco008127, Aco008129, Aco008135, Aco008136, Aco008138, Aco008139, Aco008148, Aco008150, Aco008152, Aco008156, Aco008158, Aco008159, Aco008163, Aco008164,
Aco008167, Aco008172, Aco008174, Aco008176, Aco008178, Aco008179, Aco008180, Aco008183, Aco008185, Aco008186, Aco008187, Aco008188, Aco008189, Aco008193, Aco008194, Aco008195, Aco008196, Aco008199, Aco008200, Aco008201, Aco008202, Aco008204, Aco008205, Aco008207, Aco008208,
Aco008209, Aco008210, Aco008211, Aco008214, Aco008217, Aco008218, Aco008219, Aco008220, Aco008224, Aco008225, Aco008226, Aco008227, Aco008230, Aco008231, Aco008235, Aco008236, Aco008240, Aco008241, Aco008244, Aco008246, Aco008249, Aco008251, Aco008252, Aco008253, Aco008254,
Aco008256, Aco008259, Aco008260, Aco008261, Aco008262, Aco008264, Aco008265, Aco008266, Aco008272, Aco008275, Aco008276, Aco008277, Aco008279, Aco008280, Aco008282, Aco008283, Aco008288, Aco008289, Aco008290, Aco008291, Aco008292, Aco008293, Aco008295, Aco008296, Aco008299,
Aco008301, Aco008306, Aco008311, Aco008312, Aco008313, Aco008316, Aco008318, Aco008320, Aco008321, Aco008322, Aco008323, Aco008325, Aco008331, Aco008332, Aco008334, Aco008336, Aco008340, Aco008341, Aco008342, Aco008344, Aco008347, Aco008349, Aco008350, Aco008351, Aco008352,
Aco008353, Aco008354, Aco008356, Aco008357, Aco008361, Aco008362, Aco008363, Aco008365, Aco008367, Aco008370, Aco008371, Aco008372, Aco008375, Aco008386, Aco008391, Aco008394, Aco008396, Aco008397, Aco008398, Aco008399, Aco008400, Aco008403, Aco008405, Aco008406, Aco008407,
Aco008408, Aco008409, Aco008410, Aco008411, Aco008414, Aco008419, Aco008426, Aco008427, Aco008431, Aco008433, Aco008434, Aco008437, Aco008445, Aco008448, Aco008450, Aco008453, Aco008454, Aco008458, Aco008459, Aco008460, Aco008462, Aco008471, Aco008477, Aco008479, Aco008480,
Aco008481, Aco008483, Aco008484, Aco008485, Aco008487, Aco008489, Aco008494, Aco008496, Aco008497, Aco008498, Aco008502, Aco008503, Aco008512, Aco008516, Aco008518, Aco008519, Aco008524, Aco008525, Aco008528, Aco008529, Aco008532, Aco008534, Aco008535, Aco008537, Aco008538,
Aco008540, Aco008543, Aco008544, Aco008547, Aco008548, Aco008551, Aco008552, Aco008556, Aco008557, Aco008558, Aco008559, Aco008561, Aco008562, Aco008564, Aco008565, Aco008567, Aco008568, Aco008569, Aco008570, Aco008572, Aco008573, Aco008575, Aco008577, Aco008579, Aco008580,
Aco008582, Aco008584, Aco008585, Aco008586, Aco008591, Aco008592, Aco008593, Aco008594, Aco008595, Aco008597, Aco008598, Aco008603, Aco008606, Aco008607, Aco008610, Aco008611, Aco008612, Aco008613, Aco008615, Aco008617, Aco008618, Aco008622, Aco008625, Aco008627, Aco008631,
Aco008632, Aco008633, Aco008639, Aco008643, Aco008646, Aco008649, Aco008653, Aco008654, Aco008656, Aco008658, Aco008659, Aco008660, Aco008662, Aco008665, Aco008666, Aco008668, Aco008669, Aco008670, Aco008671, Aco008672, Aco008673, Aco008674, Aco008680, Aco008681, Aco008682,
Aco008683, Aco008685, Aco008687, Aco008688, Aco008690, Aco008692, Aco008697, Aco008698, Aco008700, Aco008702, Aco008704, Aco008705, Aco008707, Aco008708, Aco008712, Aco008714, Aco008717, Aco008718, Aco008719, Aco008721, Aco008722, Aco008724, Aco008725, Aco008729, Aco008731,
Aco008732, Aco008734, Aco008735, Aco008736, Aco008738, Aco008740, Aco008741, Aco008745, Aco008747, Aco008748, Aco008751, Aco008752, Aco008753, Aco008755, Aco008758, Aco008761, Aco008764, Aco008765, Aco008766, Aco008768, Aco008771, Aco008772, Aco008773, Aco008775, Aco008778,
Aco008783, Aco008786, Aco008788, Aco008789, Aco008792, Aco008793, Aco008796, Aco008799, Aco008801, Aco008803, Aco008804, Aco008809, Aco008810, Aco008811, Aco008812, Aco008816, Aco008817, Aco008818, Aco008820, Aco008821, Aco008822, Aco008825, Aco008829, Aco008830, Aco008831,
Aco008838, Aco008840, Aco008841, Aco008842, Aco008850, Aco008853, Aco008855, Aco008859, Aco008866, Aco008868, Aco008869, Aco008873, Aco008874, Aco008878, Aco008880, Aco008882, Aco008886, Aco008888, Aco008889, Aco008890, Aco008892, Aco008896, Aco008899, Aco008902, Aco008905,
Aco008907, Aco008908, Aco008909, Aco008911, Aco008912, Aco008913, Aco008918, Aco008922, Aco008927, Aco008931, Aco008932, Aco008933, Aco008935, Aco008938, Aco008939, Aco008942, Aco008943, Aco008944, Aco008945, Aco008946, Aco008949, Aco008950, Aco008951, Aco008952, Aco008953,
Aco008955, Aco008960, Aco008964, Aco008965, Aco008966, Aco008968, Aco008969, Aco008975, Aco008978, Aco008981, Aco008982, Aco008983, Aco008984, Aco008986, Aco008987, Aco008988, Aco008989, Aco008990, Aco008993, Aco008995, Aco008998, Aco008999, Aco009001, Aco009006, Aco009011,
Aco009012, Aco009015, Aco009016, Aco009019, Aco009021, Aco009022, Aco009023, Aco009024, Aco009025, Aco009026, Aco009027, Aco009028, Aco009029, Aco009030, Aco009033, Aco009035, Aco009038, Aco009046, Aco009048, Aco009050, Aco009052, Aco009053, Aco009057, Aco009058, Aco009059,
Aco009062, Aco009067, Aco009068, Aco009073, Aco009075, Aco009076, Aco009080, Aco009081, Aco009082, Aco009086, Aco009087, Aco009093, Aco009100, Aco009110, Aco009113, Aco009116, Aco009123, Aco009124, Aco009127, Aco009128, Aco009129, Aco009130, Aco009131, Aco009132, Aco009133,
Aco009136, Aco009137, Aco009138, Aco009139, Aco009144, Aco009145, Aco009149, Aco009150, Aco009153, Aco009154, Aco009156, Aco009157, Aco009159, Aco009160, Aco009161, Aco009167, Aco009171, Aco009172, Aco009173, Aco009174, Aco009175, Aco009176, Aco009178, Aco009180, Aco009182,
Aco009185, Aco009186, Aco009187, Aco009188, Aco009189, Aco009190, Aco009193, Aco009194, Aco009195, Aco009196, Aco009199, Aco009201, Aco009202, Aco009203, Aco009204, Aco009205, Aco009208, Aco009211, Aco009213, Aco009214, Aco009215, Aco009216, Aco009218, Aco009219, Aco009222,
Aco009223, Aco009224, Aco009225, Aco009226, Aco009227, Aco009231, Aco009233, Aco009235, Aco009236, Aco009238, Aco009239, Aco009241, Aco009242, Aco009243, Aco009244, Aco009245, Aco009246, Aco009247, Aco009249, Aco009252, Aco009254, Aco009259, Aco009260, Aco009262, Aco009264,
Aco009265, Aco009266, Aco009268, Aco009270, Aco009275, Aco009276, Aco009277, Aco009280, Aco009281, Aco009283, Aco009284, Aco009286, Aco009287, Aco009288, Aco009289, Aco009293, Aco009294, Aco009295, Aco009297, Aco009299, Aco009305, Aco009310, Aco009313, Aco009314, Aco009315,
Aco009317, Aco009319, Aco009323, Aco009325, Aco009327, Aco009330, Aco009331, Aco009333, Aco009334, Aco009335, Aco009337, Aco009338, Aco009339, Aco009340, Aco009346, Aco009348, Aco009351, Aco009353, Aco009355, Aco009356, Aco009359, Aco009360, Aco009361, Aco009362, Aco009363,
Aco009367, Aco009368, Aco009369, Aco009372, Aco009374, Aco009375, Aco009377, Aco009378, Aco009379, Aco009380, Aco009381, Aco009383, Aco009386, Aco009387, Aco009394, Aco009396, Aco009397, Aco009398, Aco009400, Aco009401, Aco009402, Aco009404, Aco009405, Aco009409, Aco009410,
Aco009411, Aco009412, Aco009413, Aco009414, Aco009417, Aco009421, Aco009422, Aco009423, Aco009431, Aco009433, Aco009434, Aco009439, Aco009448, Aco009449, Aco009452, Aco009456, Aco009462, Aco009464, Aco009465, Aco009466, Aco009467, Aco009468, Aco009470, Aco009471, Aco009472,
Aco009474, Aco009477, Aco009478, Aco009479, Aco009484, Aco009485, Aco009487, Aco009488, Aco009489, Aco009492, Aco009493, Aco009495, Aco009497, Aco009498, Aco009503, Aco009506, Aco009509, Aco009520, Aco009521, Aco009522, Aco009526, Aco009528, Aco009530, Aco009531, Aco009532,
Aco009533, Aco009534, Aco009535, Aco009540, Aco009543, Aco009544, Aco009545, Aco009546, Aco009548, Aco009549, Aco009550, Aco009553, Aco009556, Aco009557, Aco009558, Aco009560, Aco009562, Aco009563, Aco009564, Aco009566, Aco009567, Aco009569, Aco009570, Aco009571, Aco009572,
Aco009573, Aco009578, Aco009581, Aco009585, Aco009586, Aco009587, Aco009588, Aco009590, Aco009591, Aco009593, Aco009597, Aco009598, Aco009599, Aco009600, Aco009601, Aco009602, Aco009603, Aco009605, Aco009606, Aco009607, Aco009608, Aco009609, Aco009612, Aco009613, Aco009620,
Aco009621, Aco009625, Aco009627, Aco009630, Aco009632, Aco009641, Aco009643, Aco009645, Aco009646, Aco009648, Aco009650, Aco009652, Aco009653, Aco009657, Aco009661, Aco009663, Aco009664, Aco009665, Aco009667, Aco009668, Aco009669, Aco009670, Aco009672, Aco009673, Aco009674,
Aco009678, Aco009680, Aco009681, Aco009682, Aco009686, Aco009687, Aco009688, Aco009689, Aco009690, Aco009691, Aco009702, Aco009704, Aco009705, Aco009708, Aco009709, Aco009710, Aco009711, Aco009714, Aco009722, Aco009723, Aco009724, Aco009727, Aco009729, Aco009730, Aco009732,
Aco009734, Aco009739, Aco009740, Aco009742, Aco009743, Aco009745, Aco009746, Aco009747, Aco009750, Aco009751, Aco009758, Aco009759, Aco009762, Aco009763, Aco009766, Aco009767, Aco009769, Aco009770, Aco009772, Aco009773, Aco009774, Aco009775, Aco009781, Aco009782, Aco009789,
Aco009790, Aco009791, Aco009792, Aco009793, Aco009794, Aco009796, Aco009797, Aco009805, Aco009806, Aco009807, Aco009808, Aco009809, Aco009818, Aco009819, Aco009821, Aco009822, Aco009825, Aco009827, Aco009829, Aco009838, Aco009839, Aco009842, Aco009845, Aco009848, Aco009851,
Aco009856, Aco009863, Aco009867, Aco009868, Aco009874, Aco009875, Aco009876, Aco009880, Aco009881, Aco009882, Aco009886, Aco009887, Aco009889, Aco009891, Aco009892, Aco009896, Aco009897, Aco009899, Aco009900, Aco009902, Aco009903, Aco009904, Aco009906, Aco009908, Aco009909,
Aco009912, Aco009914, Aco009916, Aco009919, Aco009921, Aco009922, Aco009923, Aco009927, Aco009929, Aco009932, Aco009934, Aco009937, Aco009942, Aco009946, Aco009953, Aco009955, Aco009956, Aco009957, Aco009960, Aco009961, Aco009962, Aco009964, Aco009967, Aco009968, Aco009969,
Aco009972, Aco009975, Aco009980, Aco009985, Aco009986, Aco009987, Aco009988, Aco009990, Aco009991, Aco009992, Aco009993, Aco009994, Aco009996, Aco009998, Aco009999, Aco010001, Aco010002, Aco010005, Aco010006, Aco010012, Aco010013, Aco010015, Aco010017, Aco010018, Aco010021,
Aco010022, Aco010023, Aco010025, Aco010027, Aco010032, Aco010042, Aco010047, Aco010052, Aco010054, Aco010064, Aco010075, Aco010080, Aco010081, Aco010082, Aco010083, Aco010085, Aco010087, Aco010088, Aco010092, Aco010095, Aco010096, Aco010097, Aco010098, Aco010099, Aco010102,
Aco010105, Aco010109, Aco010112, Aco010113, Aco010120, Aco010121, Aco010123, Aco010124, Aco010125, Aco010126, Aco010127, Aco010129, Aco010130, Aco010132, Aco010133, Aco010135, Aco010136, Aco010137, Aco010138, Aco010139, Aco010141, Aco010142, Aco010143, Aco010144, Aco010150,
Aco010152, Aco010153, Aco010156, Aco010157, Aco010159, Aco010163, Aco010164, Aco010166, Aco010167, Aco010169, Aco010170, Aco010173, Aco010174, Aco010175, Aco010178, Aco010183, Aco010184, Aco010186, Aco010187, Aco010190, Aco010191, Aco010192, Aco010193, Aco010196, Aco010198,
Aco010199, Aco010201, Aco010202, Aco010205, Aco010206, Aco010213, Aco010215, Aco010216, Aco010217, Aco010219, Aco010222, Aco010224, Aco010225, Aco010227, Aco010231, Aco010232, Aco010233, Aco010235, Aco010240, Aco010241, Aco010243, Aco010245, Aco010247, Aco010248, Aco010251,
Aco010253, Aco010254, Aco010258, Aco010259, Aco010261, Aco010263, Aco010266, Aco010267, Aco010268, Aco010270, Aco010276, Aco010278, Aco010279, Aco010281, Aco010282, Aco010284, Aco010288, Aco010290, Aco010291, Aco010292, Aco010294, Aco010296, Aco010301, Aco010305, Aco010307

Regulon: Aco010320 targets
